DTTP biosynthesis in Robiginitalea myxolifaciens

Class: Pyrimidine metabolism. Proteins placed by automatic annotation (unreviewed entries).

Member: thymidylate synthase (EC 2.1.1.45). Genes: thyA (SAMN04490243_0539, A0A1I6FRX2)
  dUMP + (6R)-5,10-methylene-5,6,7,8-tetrahydrofolate = 7,8-dihydrofolate + dTMP [RHEA:12104]
